# Nicotinate and nicotinamide metabolism - Crassostrea virginica (eastern oyster)
KEGG pathway cvn00760
Organism: Crassostrea virginica (eastern oyster) (Eukaryotes > Animals > other Protostomes > Mollusks)
Derived from the reference map by orthology, which does not show that the pathway is active here.
Class: Metabolism > Metabolism of cofactors and vitamins

## NAD biosynthesis, aspartate => quinolinate => NAD (module M00115, partly present)
1. L-Aspartate => Iminoaspartate. L-Aspartate + NAD+ <=> Iminoaspartate + NADH + H+ (R07410, EC 1.4.1.21). Catalysed by aspartate dehydrogenase: 111136573. Alternatively: L-Aspartate + NADP+ <=> Iminoaspartate + NADPH + H+ (R07407, EC 1.4.1.21). Catalysed by aspartate dehydrogenase: 111136573.
2. Iminoaspartate => Quinolinate. Reaction R04292. No gene is listed for this step.
3. Quinolinate => Nicotinate D-ribonucleotide. Nicotinate D-ribonucleotide + Diphosphate + CO2 <=> Quinolinate + 5-Phospho-alpha-D-ribose 1-diphosphate (R03348, EC 2.4.2.19). Catalysed by nicotinate-nucleotide pyrophosphorylase (carboxylating): 111136113, 111136526.
4. Nicotinate D-ribonucleotide <=> Deamino-NAD+. ATP + Nicotinate D-ribonucleotide <=> Diphosphate + Deamino-NAD+ (R03005, EC 2.7.7.1, 2.7.7.18). Catalysed by nicotinamide mononucleotide adenylyltransferase: 111135578.
5. Deamino-NAD+ => NAD+. ATP + Deamino-NAD+ + L-Glutamine + H2O <=> AMP + Diphosphate + NAD+ + L-Glutamate (R00257, EC 6.3.5.1). Catalysed by NAD+ synthase (glutamine-hydrolysing): 111104817, 111105546.

## Further reactions
* Nicotinate D-ribonucleotide <=> Nicotinate. Nicotinate D-ribonucleotide + Diphosphate + ADP + Orthophosphate <=> Nicotinate + 5-Phospho-alpha-D-ribose 1-diphosphate + ATP + H2O + H+ (R01724, EC 6.3.4.21). Catalysed by nicotinate phosphoribosyltransferase: 111134404.
* Nicotinate D-ribonucleotide => Nicotinate D-ribonucleoside. Nicotinate D-ribonucleotide + H2O <=> Nicotinate D-ribonucleoside + Orthophosphate (R03346, EC 3.1.3.5). Catalysed by 5'-nucleotidase: 111100897, 111118131, 111118546, 111135218, 111135848; 5'-nucleotidase: 111099490, 111099684, 111100573, 111101288, 111103017, 111113806.
* Nicotinate D-ribonucleoside <=> Nicotinate. Nicotinate D-ribonucleoside + Orthophosphate <=> Nicotinate + alpha-D-Ribose 1-phosphate + H+ (R02295, EC 2.4.2.1). Catalysed by purine-nucleoside phosphorylase: 111134812, 111138521.
* Deamino-NAD+ => Nicotinate D-ribonucleotide. Deamino-NAD+ + H2O <=> AMP + Nicotinate D-ribonucleotide (R03004, EC 3.6.1.22). Catalysed by NAD+ diphosphatase: 111104691.
* NAD+ => Nicotinamide. NAD+ + H2O <=> Nicotinamide + ADP-ribose (R00102, EC 3.2.2.6). Catalysed by ADP-ribosyl cyclase 2: 111133847; NAD(+) hydrolase SARM1: 111134691, 111136091.
* NAD+ => Nicotinamide D-ribonucleotide. NAD+ + H2O <=> AMP + Nicotinamide D-ribonucleotide (R00103, EC 3.6.1.22). Catalysed by NAD+ diphosphatase: 111104691.
* Nicotinamide D-ribonucleotide <=> NAD+. ATP + Nicotinamide D-ribonucleotide <=> Diphosphate + NAD+ (R00137, EC 2.7.7.1, 2.7.7.18). Catalysed by nicotinamide mononucleotide adenylyltransferase: 111135578.
* NAD+ => NADP+. ATP + NAD+ <=> ADP + NADP+ (R00104, EC 2.7.1.23). Catalysed by NAD+ kinase: 111122042.
* NADP+ => Nicotinamide. NADP+ + Nicotinate <=> Nicotinamide + Nicotinic acid adenine dinucleotide phosphate (R00119, EC 2.4.99.20). Catalysed by ADP-ribosyl cyclase 2: 111133847.
* NAD+ => Nicotinamide. NAD+ + Histone N6-acetyl-L-lysine + H2O <=> Nicotinamide + Histone-L-lysine + O-Acetyl-ADP-ribose + H+ (R10633, EC 2.3.1.286). Catalysed by NAD-dependent protein deacetylase sirtuin 1: 111119924, 111121723; NAD-dependent protein deacetylase sirtuin 2: 111111252, 111111633; NAD-dependent protein deacetylase/lipoamidase sirtuin 4: 111136954, 111138428; NAD-dependent protein deacetylase sirtuin 5: 111111192; NAD-dependent protein deacetylase sirtuin 6: 111118114, 111118250, 111119876, 111119877; NAD-dependent protein deacetylase sirtuin 7: 111121317, 111121410.
* NAD+ => Nicotinamide. NAD+ + Protein N6-acetyl-L-lysine + H2O <=> Nicotinamide + Protein lysine + O-Acetyl-ADP-ribose + H+ (R10634, EC 2.3.1.286). Catalysed by NAD-dependent protein deacetylase sirtuin 1: 111119924, 111121723; NAD-dependent protein deacetylase sirtuin 2: 111111252, 111111633; NAD-dependent protein deacetylase/lipoamidase sirtuin 4: 111136954, 111138428; NAD-dependent protein deacetylase sirtuin 5: 111111192; NAD-dependent protein deacetylase sirtuin 6: 111118114, 111118250, 111119876, 111119877; NAD-dependent protein deacetylase sirtuin 7: 111121317, 111121410.
* NAD+ <=> NADP+. NADPH + NAD+ + H+ <=> NADP+ + NADH + H+ (R13176, EC 7.1.1.1). Catalysed by proton-translocating NAD(P)+ transhydrogenase: 111133136.
* Nicotinamide D-ribonucleotide <=> Nicotinamide. Nicotinamide D-ribonucleotide + Diphosphate <=> Nicotinamide + 5-Phospho-alpha-D-ribose 1-diphosphate (R01271, EC 2.4.2.12). Catalysed by nicotinamide phosphoribosyltransferase: 111109680.
* Nicotinamide D-ribonucleotide => Nicotinamide-beta-riboside. Nicotinamide D-ribonucleotide + H2O <=> Nicotinamide-beta-riboside + Orthophosphate (R02323, EC 3.1.3.5). Catalysed by 5'-nucleotidase: 111100897, 111118131, 111118546, 111135218, 111135848; 5'-nucleotidase: 111099490, 111099684, 111100573, 111101288, 111103017, 111113806.
* Nicotinamide-beta-riboside <=> Nicotinamide. Nicotinamide-beta-riboside + Orthophosphate <=> Nicotinamide + alpha-D-Ribose 1-phosphate (R02294, EC 2.4.2.1). Catalysed by purine-nucleoside phosphorylase: 111134812, 111138521.

## Modules complete in this genome
* NAD biosynthesis, tryptophan => quinolinate => NAD (M00912)
